Pinene, camphor and geraniol degradation - Planococcus antarcticus
KEGG pathway pana00907
Organism: Planococcus antarcticus (Prokaryotes > Bacteria > Bacilli > Planococcus)
Genes are placed on KEGG's reference pathway by orthology. The organism may not use every step.
Class: Metabolism > Metabolism of terpenoids and polyketides

[Reactions]
3-Hydroxy-3-(4-methylpent-3-en-1-yl)glutaryl-CoA => 7-Methyl-3-oxo-6-octenoyl-CoA. 3-Hydroxy-3-(4-methylpent-3-en-1-yl)glutaryl-CoA <=> 7-Methyl-3-oxo-6-octenoyl-CoA + Acetate (R08090, EC 4.1.3.4). Catalysed by hydroxymethylglutaryl-CoA lyase: BBH88_09945.
7-Methyl-3-oxo-6-octenoyl-CoA => 5-Methylhex-4-enoyl-CoA. 7-Methyl-3-oxo-6-octenoyl-CoA + CoA <=> 5-Methylhex-4-enoyl-CoA + Acetyl-CoA (R08091, EC 2.3.1.16). Catalysed by acetyl-CoA acyltransferase: BBH88_15420.
5-Methyl-3-oxo-4-hexenoyl-CoA => 3-Methylcrotonyl-CoA. 5-Methyl-3-oxo-4-hexenoyl-CoA + CoA <=> 3-Methylcrotonyl-CoA + Acetyl-CoA (R08095, EC 2.3.1.16). Catalysed by acetyl-CoA acyltransferase: BBH88_15420.
